# Valine, leucine and isoleucine degradation - Thermococcus thioreducens
KEGG pathway ttd00280
Organism: Thermococcus thioreducens (Prokaryotes > Archaea > Methanobacteriota > Thermococcus)
Derived from the reference map by orthology, which does not show that the pathway is active here.
Only part of this genome's gene assignments is listed here.
Class: Metabolism > Amino acid metabolism

[Propanoyl-CoA metabolism, propanoyl-CoA => succinyl-CoA (module M00741, partly present)]
Step 1: Propanoyl-CoA => (S)-Methylmalonyl-CoA. Reaction R01859.
Step 2: (S)-Methylmalonyl-CoA <=> (R)-Methylmalonyl-CoA. (R)-Methylmalonyl-CoA <=> (S)-Methylmalonyl-CoA (R02765, EC 5.1.99.1). Catalysed by methylmalonyl-CoA/ethylmalonyl-CoA epimerase: A3L14_08505.
Step 3: (R)-Methylmalonyl-CoA <=> Succinyl-CoA (R00833, EC 5.4.99.2). Catalysed by methylmalonyl-CoA mutase, N-terminal domain: A3L14_08715; methylmalonyl-CoA mutase, C-terminal domain: A3L14_08515.

[Further reactions]
- 4-Methyl-2-oxopentanoate => 3-Methylbutanoyl-CoA. 4-Methyl-2-oxopentanoate + CoA + 2 Oxidized ferredoxin <=> 3-Methylbutanoyl-CoA + CO2 + 2 Reduced ferredoxin + H+ (R08566, EC 1.2.7.7). Catalysed by 2-oxoisovalerate ferredoxin oxidoreductase alpha subunit: porA (A3L14_10585); 2-oxoisovalerate ferredoxin oxidoreductase beta subunit: A3L14_10590; 2-oxoisovalerate ferredoxin oxidoreductase delta subunit: vorD (A3L14_10580); 2-oxoisovalerate/pyruvate ferredoxin oxidoreductase gamma subunit: A3L14_10575.
- Acetyl-CoA <=> Acetoacetyl-CoA. 2 Acetyl-CoA <=> CoA + Acetoacetyl-CoA (R00238, EC 2.3.1.9). Catalysed by acetyl-CoA C-acetyltransferase: A3L14_09570.
- Acetyl-CoA + Acetoacetyl-CoA => (S)-3-Hydroxy-3-methylglutaryl-CoA. (S)-3-Hydroxy-3-methylglutaryl-CoA + CoA <=> Acetyl-CoA + H2O + Acetoacetyl-CoA (R01978, EC 2.3.3.10). Catalysed by hydroxymethylglutaryl-CoA synthase: A3L14_09575.
- 3-Methyl-2-oxobutanoic acid => 2-Methylpropanoyl-CoA. 3-Methyl-2-oxobutanoic acid + CoA + 2 Oxidized ferredoxin <=> 2-Methylpropanoyl-CoA + CO2 + 2 Reduced ferredoxin + H+ (R07160, EC 1.2.7.7). Catalysed by 2-oxoisovalerate ferredoxin oxidoreductase alpha subunit: porA; 2-oxoisovalerate ferredoxin oxidoreductase beta subunit: A3L14_10590; 2-oxoisovalerate ferredoxin oxidoreductase delta subunit: vorD; 2-oxoisovalerate/pyruvate ferredoxin oxidoreductase gamma subunit: A3L14_10575.
- (S)-3-Methyl-2-oxopentanoic acid => (S)-2-Methylbutanoyl-CoA. (S)-3-Methyl-2-oxopentanoic acid + CoA + 2 Oxidized ferredoxin <=> (S)-2-Methylbutanoyl-CoA + CO2 + 2 Reduced ferredoxin + H+ (R08567, EC 1.2.7.7). Catalysed by 2-oxoisovalerate ferredoxin oxidoreductase alpha subunit: porA; 2-oxoisovalerate ferredoxin oxidoreductase beta subunit: A3L14_10590; 2-oxoisovalerate ferredoxin oxidoreductase delta subunit: vorD; 2-oxoisovalerate/pyruvate ferredoxin oxidoreductase gamma subunit: A3L14_10575.
